A KEGG organism pathway
Organism: Rickettsia peacockii (Prokaryotes > Bacteria > Alphaproteobacteria > Rickettsia)
Genes are placed on KEGG's reference pathway by orthology. The organism may not use every step.

## Reaction sequence 1
1. Pyruvate + Thiamin diphosphate => 2-(alpha-Hydroxyethyl)thiamine diphosphate. Pyruvate + Thiamin diphosphate <=> 2-(alpha-Hydroxyethyl)thiamine diphosphate + CO2 (R00014, EC 1.2.4.1). Catalysed by pyruvate dehydrogenase E1 component subunit alpha: RPR_02215; pyruvate dehydrogenase E1 component subunit beta: RPR_02220.
2. 2-(alpha-Hydroxyethyl)thiamine diphosphate + Enzyme N6-(lipoyl)lysine <=> [Dihydrolipoyllysine-residue acetyltransferase] S-acetyldihydrolipoyllysine + Thiamin diphosphate (R03270, EC 1.2.4.1). Catalysed by pyruvate dehydrogenase E1 component subunit alpha: RPR_02215; pyruvate dehydrogenase E1 component subunit beta: RPR_02220.
3. [Dihydrolipoyllysine-residue acetyltransferase] S-acetyldihydrolipoyllysine <=> Acetyl-CoA + Enzyme N6-(dihydrolipoyl)lysine. Acetyl-CoA + Enzyme N6-(dihydrolipoyl)lysine <=> CoA + [Dihydrolipoyllysine-residue acetyltransferase] S-acetyldihydrolipoyllysine (R02569, EC 2.3.1.12). Catalysed by pyruvate dehydrogenase E2 component (dihydrolipoyllysine-residue acetyltransferase): RPR_00115.
* Alternative to steps 1-3: Pyruvate => Acetyl-CoA. Pyruvate + CoA + NAD+ <=> Acetyl-CoA + CO2 + NADH + H+ (R00209, EC 1.2.1.104). Catalysed by pyruvate dehydrogenase E1 component subunit alpha: RPR_02215; pyruvate dehydrogenase E1 component subunit beta: RPR_02220; dihydrolipoyl dehydrogenase: RPR_04940, RPR_05390; pyruvate dehydrogenase E2 component (dihydrolipoyllysine-residue acetyltransferase): RPR_00115.
4. Enzyme N6-(dihydrolipoyl)lysine <=> Enzyme N6-(lipoyl)lysine. Enzyme N6-(dihydrolipoyl)lysine + NAD+ <=> Enzyme N6-(lipoyl)lysine + NADH + H+ (R07618, EC 1.8.1.4). Catalysed by dihydrolipoyl dehydrogenase: RPR_04940, RPR_05390.

## Reaction sequence 2
1. (S)-Malate <=> Pyruvate + CO2. (S)-Malate + NADP+ <=> Pyruvate + CO2 + NADPH + H+ (R00216, EC 1.1.1.40). Catalysed by malate dehydrogenase (oxaloacetate-decarboxylating)(NADP+): RPR_06045.
2. Pyruvate <=> Phosphoenolpyruvate. ATP + Pyruvate + Orthophosphate <=> AMP + Phosphoenolpyruvate + Diphosphate (R00206, EC 2.7.9.1). Catalysed by pyruvate, orthophosphate dikinase: RPR_00210.

## Further reactions
* Oxaloacetate <=> (S)-Malate. (S)-Malate + NAD+ <=> Oxaloacetate + NADH + H+ (R00342, EC 1.1.1.37). Catalysed by malate dehydrogenase: RPR_05955.
* (S)-Malate <=> Fumarate. (S)-Malate <=> Fumarate + H2O (R01082, EC 4.2.1.2). Catalysed by fumarate hydratase, class II: fumC (RPR_06265).

Name of this pathway: Pyruvate metabolism - Rickettsia peacockii
KEGG pathway rpk00620
Class: Metabolism > Carbohydrate metabolism

## Modules complete in this genome
* Pyruvate oxidation, pyruvate => acetyl-CoA (M00307)
* CAM (Crassulacean acid metabolism), light (M00169)
